A KEGG organism pathway
Organism: Neisseria lactamica (Prokaryotes > Bacteria > Betaproteobacteria > Neisseria)
Derived from the reference map by orthology, which does not show that the pathway is active here.

Reaction sequence 1
Step 1: Acetyl-CoA <=> Acetyl phosphate. Acetyl-CoA + Orthophosphate <=> CoA + Acetyl phosphate (R00230, EC 2.3.1.8). Catalysed by phosphate acetyltransferase: NLA_16000.
Step 2: Acetyl phosphate <=> Acetate. ATP + Acetate <=> ADP + Acetyl phosphate (R00315, EC 2.7.2.1). Catalysed by acetate kinase: ackA1 (NLA_7610).

Further reactions
  L-Glutamate => 2-Oxoglutarate. L-Glutamate + NAD+ + H2O <=> 2-Oxoglutarate + Ammonia + NADH + H+ (R00243, EC 1.4.1.2). Catalysed by glutamate dehydrogenase: NLA_7960.

This pathway is Taurine and hypotaurine metabolism - Neisseria lactamica.
KEGG pathway nla00430
Class: Metabolism > Metabolism of other amino acids

Modules complete in this genome
  Phosphate acetyltransferase-acetate kinase pathway, acetyl-CoA => acetate (M00579)
